One subsystem of Path2Models BMID000000141343, a genome-scale metabolic model of Delftia sp. (strain Cs1-4): 3 reactions and 1 gene.
The model assigns no subsystems; reactions are grouped by the KEGG pathway of their KEGG reaction, so a group may be only a fragment of its pathway. Arrows are two-way because the pipeline did not curate directions.

- 2 Farnesyl diphosphate <-> diphosphate(3-) + presqualene diphosphate in the intracellular. farnesyl-diphosphate:farnesyl-diphosphate farnesyltransferase (EC 2.5.1.-, 2.5.1.103, 2.5.1.21, 2.5.1.96), encoded by MetaCyc_GH2F_4148_MONOMER.
- H(+) + presqualene diphosphate + NADPH <-> diphosphate(3-) + squalene + NADP(+) in the intracellular. presqualene-diphosphate diphosphate-lyase (reducing, squalene-forming) (EC 1.3.1.-, 1.3.1.96, 2.5.1.21), encoded by MetaCyc_GH2F_4148_MONOMER.
- H(+) + squalene + dioxygen + NADPH <-> (S)-2,3-epoxysqualene + H2O + NADP(+) in the intracellular. squalene,NADPH:oxygen oxidoreductase (2,3-epoxidizing) (EC 1.14.13.132, 1.14.99.7), no gene assigned.

Subsystem: Sesquiterpenoid and triterpenoid biosynthesis